EMBL GEMs Acinetobacter bohemicus ANC 3994: Glutamate metabolism
Organism: Acinetobacter bohemicus ANC 3994
6 reactions and 9 genes.
The model file names no subsystems; reactions are grouped by the subsystem or pathway that their identifiers have in BiGG, VMH, KEGG or MetaCyc, so a group may be only a fragment of its pathway.

1. Glutaminase (GLUNpp), EC 6.3.5.5
   L-Glutamine + H2O -> L-Glutamate + Ammonium  (periplasm)
   Genes: WP_004649895.1

2. Glutamine synthetase (GLNS), EC 6.3.1.2
   ATP + L-Glutamate + Ammonium -> ADP + L-Glutamine + H+ + Phosphate  (cytosol)
   Genes: WP_004649704.1 or WP_004651478.1

3. Glutaminase (GLUN), EC 6.3.5.5
   L-Glutamine + H2O -> L-Glutamate + Ammonium  (cytosol)
   Genes: WP_004650955.1 or WP_034697120.1

4. Glutamate dehydrogenase  NAD (GLUDxi), EC 1.4.1.4
   L-Glutamate + H2O + Nicotinamide adenine dinucleotide -> 2-Oxoglutarate + H+ + Nicotinamide adenine dinucleotide - reduced + Ammonium  (cytosol)
   Genes: ACSSVE_RS13110 [WP_004648110_1] or WP_034697387.1

5. Glutamate dehydrogenase (NADP) (GLUDy), EC 1.4.1.4
   L-Glutamate + H2O + Nicotinamide adenine dinucleotide phosphate <-> 2-Oxoglutarate + H+ + Nicotinamide adenine dinucleotide phosphate - reduced + Ammonium  (cytosol)
   Genes: ACSSVE_RS13110 [WP_004648110_1] or WP_034697387.1

6. Glutamate synthase (NADPH) (GLUSy), EC 1.4.1.13
   2-Oxoglutarate + L-Glutamine + H+ + Nicotinamide adenine dinucleotide phosphate - reduced -> 2 L-Glutamate + Nicotinamide adenine dinucleotide phosphate  (cytosol)
   Genes: WP_004650593.1 and WP_099049324.1

Genes: WP_004649704.1, WP_004651478.1, ACSSVE_RS13110, WP_034697387.1, WP_004650955.1, WP_034697120.1, WP_004649895.1, WP_004650593.1, WP_099049324.1